# Nucleotide excision repair - Marinobacterium iners
KEGG pathway mgeo03420
Organism: Marinobacterium iners (Prokaryotes > Bacteria > other Gammaproteobacteria > Marinobacterium)
Derived from the reference map by orthology, which does not show that the pathway is active here.
Class: Genetic Information Processing > Replication and repair

## Genes
- CFI10_08690: transcription-repair coupling factor [K03723; EC 5.6.2.4]
- CFI10_01360: excinuclease ABC subunit A [K03701]
- CFI10_10975: excinuclease ABC subunit B [K03702]
- CFI10_09485: excinuclease ABC subunit C [K03703]
- CFI10_00590: DNA helicase II [K03657; EC 5.6.2.4]
- CFI10_04155: hypothetical protein [K03657; EC 5.6.2.4]
- CFI10_00605: DNA polymerase I [K02335; EC 2.7.7.7]
- CFI10_02940: DNA ligase (NAD(+)) LigA [K01972; EC 6.5.1.2]
